NAD(+) biosynthesis in Acetobacter orientalis

Class: Cofactor biosynthesis. Proteins placed by automatic annotation (unreviewed entries).

Sub-pathway: quinolinate from iminoaspartate
Step 1 of 1: quinolinate synthase (EC 2.5.1.72). Genes: nadA (Abor_002_084, A0A2Z5ZJ00)
  iminosuccinate + dihydroxyacetone phosphate = quinolinate + phosphate + 2 H2O + H(+) [RHEA:25888]

Sub-pathway: nicotinate D-ribonucleotide from quinolinate
Step 1 of 1: nicotinate-nucleotide diphosphorylase (carboxylating) (EC 2.4.2.19). Genes: Abor_002_083 (A0A251ZYK0)
  nicotinate beta-D-ribonucleotide + CO2 + diphosphate = quinolinate + 5-phospho-alpha-D-ribose 1-diphosphate + 2 H(+) [RHEA:12733]

Sub-pathway: deamido-NAD(+) from nicotinate D-ribonucleotide
Step 1 of 1: nicotinate-nucleotide adenylyltransferase (EC 2.7.7.18). Genes: nadD (Abor_019_025, A0A2Z5ZHD7)
  nicotinate beta-D-ribonucleotide + ATP + H(+) = deamido-NAD(+) + diphosphate [RHEA:22860]

Sub-pathway: NAD(+) from deamido-NAD(+) (L-Gln route)
Step 1 of 1: NAD(+) synthase (glutamine-hydrolyzing) (EC 6.3.5.1). Genes: nadE (Abor_013_060, A0A0D6NJG7)
  deamido-NAD(+) + L-glutamine + ATP + H2O = L-glutamate + AMP + diphosphate + NAD(+) + H(+) [RHEA:24384]
